Wybutosine-tRNA(Phe) biosynthesis in Myotis brandtii

Class: tRNA modification. Proteins placed by automatic annotation (unreviewed entries).

Member: tRNA 4-demethylwyosine synthase (AdoMet-dependent) (EC 4.1.3.44). Genes: D623_10032259 (S7PKJ9)
  N(1)-methylguanosine(37) in tRNA(Phe) + pyruvate + S-adenosyl-L-methionine = 4-demethylwyosine(37) in tRNA(Phe) + 5'-deoxyadenosine + L-methionine + CO2 + H2O [RHEA:36347]
Member: tRNA(Phe) 7-[(3-amino-3-carboxypropyl)-4-demethylwyosine(37)-N(4)]-methyltransferase (EC 2.1.1.282). Genes: D623_10032424 (S7PK82)
  4-demethyl-7-[(3S)-3-amino-3-carboxypropyl]wyosine(37) in tRNA(Phe) + S-adenosyl-L-methionine = 7-[(3S)-3-amino-3-carboxypropyl]wyosine(37) in tRNA(Phe) + S-adenosyl-L-homocysteine + H(+) [RHEA:36635]
